Lipopolysaccharide biosynthesis in Chlorobaculum thiosulfatiphilum

Class: Bacterial outer membrane biogenesis. Proteins placed by automatic annotation (unreviewed entries).

Member: 3-deoxy-8-phosphooctulonate synthase (EC 2.5.1.55). Genes: FGF66_06240 (A0A5C4S7P8)
  D-arabinose 5-phosphate + phosphoenolpyruvate + H2O = 3-deoxy-alpha-D-manno-2-octulosonate-8-phosphate + phosphate [RHEA:14053]
